# Photosynthesis > calvin cycle > NADPH-dependent malate dehydrogenase

Organism: Actinidia chinensis
Source: MapMan bin assignment (PLAZA 5.0)

Genes assigned to this bin (1):
- Actinidia18552

Identifier: 1.2.12
Parent bin: Photosynthesis > calvin cycle
